Photobacterium_phosphoreum_S39_bc34__testmultiplegenomes.RAST.fbamodel (TheMEMOLab/SalmonMicrobialGenomeAtlas_SMGA): Glyoxylate and dicarboxylate metabolism
Organism: Photobacterium phosphoreum
10 reactions and 15 genes.
The model file names no subsystems; reactions are grouped by the subsystem or pathway that their identifiers have in BiGG, VMH, KEGG or MetaCyc, so a group may be only a fragment of its pathway.

reaction | equation | compartment | EC | gene rule | PMID
isocitrate glyoxylate lyase succinate forming | Isocitrate -> Succinate + Glyoxalate | cytosol_0 | 4.1.3.1 | Photobacterium_phosphoreum_S39_bc34__testmultiplegenomes.RAST.CDS.1253 | -
Glycolate:NADP+ oxidoreductase | NADPH + Glyoxalate + H+ -> NADP + Glycolate | cytosol_0 | 1.1.1.26, 1.1.1.79 | Photobacterium_phosphoreum_S39_bc34__testmultiplegenomes.RAST.CDS.1537 | -
4 hydroxy 2 oxoglutarate glyoxylate lyase pyruvate forming | 4-Hydroxy-2-oxoglutarate <-> Pyruvate + Glyoxalate | cytosol_0 | 4.1.3.16, 4.1.3.42 | Photobacterium_phosphoreum_S39_bc34__testmultiplegenomes.RAST.CDS.4179 and Photobacterium_phosphoreum_S39_bc34__testmultiplegenomes.RAST.CDS.4179 | -
hydrogen-peroxide:hydrogen-peroxide oxidoreductase | 2 H2O + O2 -> 2 H2O2 | cytosol_0 | 1.11.1.21, 1.11.1.6 | Photobacterium_phosphoreum_S39_bc34__testmultiplegenomes.RAST.CDS.3163 or Photobacterium_phosphoreum_S39_bc34__testmultiplegenomes.RAST.CDS.3416 | -
Glycerate NAD plus oxidoreductase | NAD + Glycerate <-> NADH + H+ + Tartronate semialdehyde | cytosol_0 | 1.1.1.60 | Photobacterium_phosphoreum_S39_bc34__testmultiplegenomes.RAST.CDS.3987 | -
Glycerate NADP plus oxidoreductase | NADP + Glycerate <-> NADPH + H+ + Tartronate semialdehyde | cytosol_0 | 1.1.1.60 | Photobacterium_phosphoreum_S39_bc34__testmultiplegenomes.RAST.CDS.3987 | -
3 Hydroxybutanoyl CoA NADP plus oxidoreductase | NADP + (R)-3-Hydroxybutanoyl-CoA <-> NADPH + H+ + Acetoacetyl-CoA | cytosol_0 | 1.1.1.36 | Photobacterium_phosphoreum_S39_bc34__testmultiplegenomes.RAST.CDS.4053 | -
10-Formyltetrahydrofolate amidohydrolase | H2O + 10-Formyltetrahydrofolate -> Formate + H+ + Tetrahydrofolate | cytosol_0 | 3.5.1.10 | Photobacterium_phosphoreum_S39_bc34__testmultiplegenomes.RAST.CDS.937 | -
Formate:NAD+ oxidoreductase | NAD + Formate -> NADH + CO2 | cytosol_0 | 1.17.1.9, 1.2.1.2 | (Photobacterium_phosphoreum_S39_bc34__testmultiplegenomes.RAST.CDS.423 or Photobacterium_phosphoreum_S39_bc34__testmultiplegenomes.RAST.CDS.1283) or (Photobacterium_phosphoreum_S39_bc34__testmultiplegenomes.RAST.CDS.1281 or Photobacterium_phosphoreum_S39_bc34__testmultiplegenomes.RAST.CDS.1280) or Photobacterium_phosphoreum_S39_bc34__testmultiplegenomes.RAST.CDS.1282 | -
2-Phosphoglycolate phosphohydrolase | H2O + 2-Phosphoglycolate -> Phosphate + Glycolate | cytosol_0 | 3.1.3.18 | Photobacterium_phosphoreum_S39_bc34__testmultiplegenomes.RAST.CDS.2068 or Photobacterium_phosphoreum_S39_bc34__testmultiplegenomes.RAST.CDS.513 | -